Alanine, aspartate and glutamate metabolism - Xanthomonas cerealis
KEGG pathway xcs00250
Organism: Xanthomonas cerealis (Prokaryotes > Bacteria > other Gammaproteobacteria > Xanthomonas)
The steps and any description are KEGG's general ones. This genome's genes are matched to them by orthology.
Only part of this genome's gene assignments is listed here.
Class: Metabolism > Amino acid metabolism

[Reactions]
L-Glutamate <=> Ammonia + 2-Oxoglutarate. L-Glutamate + NADP+ + H2O <=> 2-Oxoglutarate + Ammonia + NADPH + H+ (R00248, EC 1.4.1.13). Catalysed by glutamate synthase (NADPH) large chain: gltB (KHA79_00725).
L-Glutamine + 2-Oxoglutarate => L-Glutamate. 2 L-Glutamate + NADP+ <=> L-Glutamine + 2-Oxoglutarate + NADPH + H+ (R00114, EC 1.4.1.13). Catalysed by glutamate synthase (NADPH) large chain: gltB.
L-Glutamine => Ammonia + L-Glutamate. L-Glutamine + H2O <=> L-Glutamate + Ammonia (R00256, EC 6.3.5.5). Catalysed by carbamoyl-phosphate synthase large subunit: carB (KHA79_09350); carbamoyl-phosphate synthase small subunit: carA (KHA79_09340).
L-Glutamine => Carbamoyl phosphate. 2 ATP + L-Glutamine + HCO3- + H2O <=> 2 ADP + Orthophosphate + L-Glutamate + Carbamoyl phosphate (R00575, EC 6.3.5.5). Catalysed by carbamoyl-phosphate synthase large subunit: carB; carbamoyl-phosphate synthase small subunit: carA.
2-Oxoglutaramate => 2-Oxoglutarate. 2-Oxoglutaramate + H2O <=> 2-Oxoglutarate + Ammonia (R00269, EC 3.5.1.3). Catalysed by omega-amidase: KHA79_12165.
L-Glutamine => 5-Phosphoribosylamine. 5-Phosphoribosylamine + Diphosphate + L-Glutamate <=> L-Glutamine + 5-Phospho-alpha-D-ribose 1-diphosphate + H2O (R01072, EC 2.4.2.14). Catalysed by amidophosphoribosyltransferase: purF (KHA79_15045).
(S)-1-Pyrroline-5-carboxylate <=> L-Glutamate. (S)-1-Pyrroline-5-carboxylate + NAD+ + 2 H2O <=> L-Glutamate + NADH + H+ (R00707, EC 1.2.1.88). Catalysed by RHH-type transcriptional regulator, proline utilization regulon repressor / proline dehydrogenase / delta 1-pyrroline-5-carboxylate dehydrogenase: putA (KHA79_02025).
(S)-1-Pyrroline-5-carboxylate <=> L-Glutamate. (S)-1-Pyrroline-5-carboxylate + NADP+ + 2 H2O <=> L-Glutamate + NADPH + H+ (R00708, EC 1.2.1.88). Catalysed by RHH-type transcriptional regulator, proline utilization regulon repressor / proline dehydrogenase / delta 1-pyrroline-5-carboxylate dehydrogenase: putA.
L-Alanine <=> Pyruvate. L-Alanine + 2-Oxoglutarate <=> Pyruvate + L-Glutamate (R00258, EC 2.6.1.2). Catalysed by alanine-synthesizing transaminase: KHA79_03485.
Pyruvate => L-Alanine. L-Alanine + NAD+ + H2O <=> Pyruvate + Ammonia + NADH + H+ (R00396, EC 1.4.1.1). Catalysed by alanine dehydrogenase: ald (KHA79_07485).
2-Oxosuccinamate => Oxaloacetate. 2-Oxosuccinamate + H2O <=> Oxaloacetate + Ammonia (R00348, EC 3.5.1.3). Catalysed by omega-amidase: KHA79_12165.
L-Aspartate <=> L-Asparagine. ATP + L-Aspartate + L-Glutamine + H2O <=> AMP + Diphosphate + L-Asparagine + L-Glutamate (R00578, EC 6.3.5.4). Catalysed by asparagine synthase (glutamine-hydrolysing): asnB (KHA79_07230).
N6-(1,2-Dicarboxyethyl)-AMP => Fumarate. N6-(1,2-Dicarboxyethyl)-AMP <=> Fumarate + AMP (R01083, EC 4.3.2.2). Catalysed by adenylosuccinate lyase: purB (KHA79_11345).
N-(L-Arginino)succinate => Fumarate. N-(L-Arginino)succinate <=> Fumarate + L-Arginine (R01086, EC 4.3.2.1). Catalysed by argininosuccinate lyase: argH (KHA79_12290).
